vernolate biosynthesis I

Organism: Eutrema salsugineum
Source: EsalsugineumCyc enzyme list, placed on PMN pathways by enzyme name (computationally predicted pathway/genome database)

Reactions in order:
1. a [glycerolipid]-linoleate + 2 ferrocytochrome b5 + dioxygen + 2 H+ => a [glycerolipid]-vernolate + 2 ferricytochrome b5 + H2O (EC 1.14.18; RXN-9703)
   enzyme: linoleate 12-epoxygenase, encoded by THHALV10022031M.G, THHALV10016078M.G, THHALV10000475M.G, THHALV10019548M.G, THHALV10007399M.G

Genes (5): THHALV10022031M.G, THHALV10016078M.G, THHALV10000475M.G, THHALV10019548M.G, THHALV10007399M.G

Identifier: PWY-6014
Synonyms: vernolic acid biosynthesis I
Pathway class: Vernolate Biosynthesis
Linked pathways: a [glycerolipid]-linoleate -> linoleate biosynthesis I (plants)
Evidence in the reference record: computational

Summary (from the reference record of this pathway):
Vernolic acid is an unusual fatty acid containing an epoxy bond. It was found in high concentration in seed oils of the Vernonia sp, Crepis palaestina as well as Euphorbia lagascae (from 60 up to 75%). Epoxy fatty acids are widely used as plastisizers. Divergent classes of enzymes have been reported to catalyze the synthesis of vernolic acid from linoleic acid. In developing seeds of Euphorbia lagascae, the epoxidation reaction can be catalyzed by a cytochrome P450 which acts on linoleic acid bound to phosphatidylcholine [PMID 8489257] as well as on free linoleic acids [PMID 8267615]. A peroxygenase was also reported in this plant to epoxidize free linoleic acid to vernolic acid [PMID 8267615]. In contrast, in Crepis palaestina, a fatty acid desaturase-like enzyme is involved [PMID 9572738].
